AMP biosynthesis via salvage pathway in Polynucleobacter tropicus

Class: Purine metabolism. Proteins placed by automatic annotation (unreviewed entries).

Sub-pathway: AMP from ADP
Step 1 of 1: adenylate kinase (EC 2.7.4.3). Genes: adk (DCO17_01460, A0A6M9PUP4)
  AMP + ATP = 2 ADP [RHEA:12973]
